Siroheme biosynthesis in Henriciella algicola

Class: Porphyrin-containing compound metabolism. Proteins placed by automatic annotation (unreviewed entries).

Sub-pathway: sirohydrochlorin from precorrin-2
Step 1 of 1: precorrin-2 dehydrogenase (EC 1.3.1.76). Genes: cobA (D1222_00915, A0A399RK03)
  precorrin-2 + NAD(+) = sirohydrochlorin + NADH + 2 H(+) [RHEA:15613]
